D-alanine biosynthesis in Planococcus donghaensis

Class: Amino-acid biosynthesis. Proteins placed by automatic annotation (unreviewed entries).

Sub-pathway: D-alanine from L-alanine
Step 1 of 1: alanine racemase (EC 5.1.1.1). Genes: BCM40_13550 (A0A1C7ELR6)
  L-alanine = D-alanine [RHEA:20249]
